Ligand: SEMA4D
Organism: Sus scrofa

Receptors in cell-cell communication lists:
1. CD72: listed by ConnectomeDB2025; inferred from the human pair; PMID 11114375, 12882840, 17244710
2. PLXNB1: listed by ConnectomeDB2025; inferred from the human pair; PMID 10520995, 11937491, 12198496, 17244710, 22189792
3. PLXNB2: listed by ConnectomeDB2025; inferred from the human pair; PMID 15330859
4. PTPRC: listed by ConnectomeDB2025; inferred from the human pair; PMID 8955171